Cell cycle organisation > cell cycle control > regulation > transcription factor (DEL)
Chenopodium quinoa, MapMan bin assignment (PLAZA 5.0)

Identifier: 13.1.2.3
Parent bin: Cell cycle organisation > cell cycle control > regulation

Genes assigned to this bin (2):
- LOC110700464 (E2F transcription factor-like E2FE)
- AUR62031051
